EMBL GEMs Deinococcus gobiensis I 0: Oxidative Phosphorylation
Organism: Deinococcus gobiensis I 0
9 reactions and 15 genes.
The model file names no subsystems; reactions are grouped by the subsystem or pathway that their identifiers have in BiGG, VMH, KEGG or MetaCyc, so a group may be only a fragment of its pathway.

- 2-Demethylmenaquinol 8 [cytosol] + Dimethyl sulfoxide [extracellular space] => 2-Demethylmenaquinone 8 [cytosol] + Dimethyl sulfide [extracellular space] + H2O [extracellular space]. Dimethyl sulfoxide reductase (Demethylmenaquinol 8), no gene assigned.
- Ubiquinone-8 [cytosol] + D-Glucose [periplasm] + H2O [periplasm] => Ubiquinol-8 [cytosol] + D-Gluconate [periplasm] + H+ [periplasm]. Glucose dehydrogenase (ubiquinone-8 as acceptor) (periplasm), encoded by WP_014695481.1.
- L-Lactate + Ubiquinone-8 => Pyruvate + Ubiquinol-8 in the cytosol. L-Lactate dehydrogenase (ubiquinone) (EC 1.1.2.3), encoded by WP_014686679.1 and WP_014686680.1 and WP_014686681.1.
- L-Lactate + Menaquinone 8 => Menaquinol 8 + Pyruvate in the cytosol. L-Lactate dehydrogenase (menaquinone) (EC 1.1.2.3), encoded by WP_014686679.1 and WP_014686680.1 and WP_014686681.1.
- H+ + NADPH + Ubiquinone-8 => NADP+ + Ubiquinol-8 in the cytosol. NADPH Quinone Reductase (Ubiquinone-8), encoded by WP_014685088.1 or WP_043801981.1.
- 2 H+ [cytosol] + Nitrate [cytosol] + Ubiquinol-8 [cytosol] => H2O [cytosol] + Nitrite [cytosol] + Ubiquinone-8 [cytosol] + 2 H+ [periplasm]. Nitrate reductase (Ubiquinol-8) (periplasm), no gene assigned.
- 5 H+ + 3 NADH + Nitrite => 2 H2O + 3 NAD+ + Ammonium in the cytosol. Nitrite Reductase (NADH) (EC 1.7.1.4), encoded by (WP_014695434.1 and WP_014695435.1) or (WP_014685122.1 and WP_014695434.1 and WP_014695435.1).
- H+ + NADPH + Ubiquinone => NADP+ + Ubiquinol in the cytosol. QRr, encoded by WP_014685088.1.
- H+ + NADPH + Oxidized thioredoxin => NADP+ + Reduced thioredoxin in the cytosol. Thioredoxin reductase (NADPH) (EC 1.8.1.9), encoded by WP_014682771.1 or WP_014683488.1 or WP_014685463.1 or WP_043801177.1 or WP_043802209.1 or WP_043805042.1.